Lipopolysaccharide biosynthesis in Phyllobacterium brassicacearum

Class: Bacterial outer membrane biogenesis. Proteins placed by automatic annotation (unreviewed entries).

Member: 3-deoxy-8-phosphooctulonate synthase (EC 2.5.1.55). Genes: kdsA (CU102_08170, A0A2P7BSB5)
  D-arabinose 5-phosphate + phosphoenolpyruvate + H2O = 3-deoxy-alpha-D-manno-2-octulosonate-8-phosphate + phosphate [RHEA:14053]
